Metabolic network seed_Seed257313_1 of Bordetella pertussis (strain Tohama I / ATCC BAA-589 / NCTC 13251): one group of reactions.

- protoheme ferro-lyase (protoporphyrin-forming) (rxn00224): Protoporphyrin + Fe(2+) <=> heme b + 2 H(+) [cytoplasm]. Genes: peg.2204
- S-Adenosyl-L-methionine:uroporphyrin-III C-methyltransferase (rxn02056): siroheme + 2 H(+) <=> Fe(2+) + sirohydrochlorin [cytoplasm]. Genes: peg.918

Group: Lyases: other lyases (EC 4.99)
